Terpenoid biosynthesis in Solanum lycopersicum

Class: Secondary metabolite biosynthesis. Proteins placed by automatic annotation (unreviewed entries).

Other members. Genes: TPS7 (G1JUH4), TPS8 (G1JUH5), CPS (G5CV38), TPS39 (G5CV39), TPS38 (G5CV40), TPS37 (G5CV41), TPS36 (G5CV42), TPS35 (G5CV43), TPS33 (G5CV44), TPS28 (G5CV47), TPS27 (G5CV48), TPS25 (G5CV49), TPS24 (G5CV50), TPS10 (G5CV56), LOC101258440 (K4BEJ5), MTS2 (Q1XBU4), SSTLE2 (Q9FQ28), TPS32 (A0A3Q7EP29), Solyc01g101170.3 (A0A3Q7EQP1), Solyc01g101210.3 (A0A3Q7EQP6), Solyc01g105940.3 (A0A3Q7ERH7), Solyc01g105880.3 (A0A3Q7ESR8), LOC101260508 (A0A3Q7FRT4), Solyc06g059930.3 (A0A3Q7GTI4), Solyc04g051620.2 (A0A3Q7GWQ3), Solyc06g060013.1 (A0A3Q7GX33), Solyc07g008690.3 (A0A3Q7H7Q6), Solyc07g051940.3 (A0A3Q7HAT2), Solyc10g005390.3 (A0A3Q7I9F7), Solyc00g154480.2 (A0A494GA09), Solyc01g105890.3 (A0A5H1ZRW4), TPS51 (A0A6H0JLJ2), TPS52 (A0A6H0JLZ2)
